A KEGG organism pathway
Organism: Apibacter sp. B2966 (Prokaryotes > Bacteria > Bacteroidota > Apibacter)
Genes are placed on KEGG's reference pathway by orthology. The organism may not use every step.

## Reaction sequence 1
1. Dimethylallyl diphosphate + Isopentenyl diphosphate => Geranyl diphosphate. Dimethylallyl diphosphate + Isopentenyl diphosphate <=> Diphosphate + Geranyl diphosphate (R01658, EC 2.5.1.1). Catalysed by geranylgeranyl diphosphate synthase, type II: G8C43_08365.
2. Geranyl diphosphate + Isopentenyl diphosphate => trans,trans-Farnesyl diphosphate. Geranyl diphosphate + Isopentenyl diphosphate <=> Diphosphate + trans,trans-Farnesyl diphosphate (R02003, EC 2.5.1.10). Catalysed by geranylgeranyl diphosphate synthase, type II: G8C43_08365.
3. trans,trans-Farnesyl diphosphate + Isopentenyl diphosphate => Geranylgeranyl diphosphate. trans,trans-Farnesyl diphosphate + Isopentenyl diphosphate <=> Diphosphate + Geranylgeranyl diphosphate (R02061, EC 2.5.1.29). Catalysed by geranylgeranyl diphosphate synthase, type II: G8C43_08365.

## Reaction sequence 2 (genes listed for only part of it)
1. Acetyl-CoA <=> Acetoacetyl-CoA. 2 Acetyl-CoA <=> CoA + Acetoacetyl-CoA (R00238, EC 2.3.1.9). Catalysed by acetyl-CoA C-acetyltransferase: G8C43_04975.
2. Acetoacetyl-CoA + Acetyl-CoA => (S)-3-Hydroxy-3-methylglutaryl-CoA. (S)-3-Hydroxy-3-methylglutaryl-CoA + CoA <=> Acetyl-CoA + H2O + Acetoacetyl-CoA (R01978, EC 2.3.3.10). Catalysed by hydroxymethylglutaryl-CoA synthase: G8C43_09375.
3. (S)-3-Hydroxy-3-methylglutaryl-CoA => (R)-Mevalonate. Reaction R02082. No gene is listed for this step.
4. (R)-Mevalonate => (R)-5-Phosphomevalonate. ATP + (R)-Mevalonate <=> ADP + (R)-5-Phosphomevalonate (R02245, EC 2.7.1.36). Catalysed by mevalonate kinase: G8C43_07140.
5. (R)-5-Phosphomevalonate => (R)-5-Diphosphomevalonate. Reaction R03245. No gene is listed for this step.
6. (R)-5-Diphosphomevalonate => Isopentenyl diphosphate. ATP + (R)-5-Diphosphomevalonate <=> ADP + Orthophosphate + Isopentenyl diphosphate + CO2 (R01121, EC 4.1.1.33). Catalysed by diphosphomevalonate decarboxylase: G8C43_02670.
7. Isopentenyl diphosphate <=> Dimethylallyl diphosphate (R01123, EC 5.3.3.2). Catalysed by isopentenyl-diphosphate Delta-isomerase: idi (G8C43_00645).

## Further reactions
* (S)-3-Hydroxy-3-methylglutaryl-CoA <=> (R)-Mevalonate. (R)-Mevalonate + CoA + 2 NAD+ <=> (S)-3-Hydroxy-3-methylglutaryl-CoA + 2 NADH + 2 H+ (R02081, EC 1.1.1.88). Catalysed by hydroxymethylglutaryl-CoA reductase: G8C43_06275.
* trans,trans-Farnesyl diphosphate => di-trans,poly-cis-Undecaprenyl diphosphate. trans,trans-Farnesyl diphosphate + 8 Isopentenyl diphosphate <=> di-trans,poly-cis-Undecaprenyl diphosphate + 8 Diphosphate (R06447, EC 2.5.1.31). Catalysed by undecaprenyl diphosphate synthase: G8C43_05170.
* trans,trans-Farnesyl diphosphate => all-trans-Octaprenyl diphosphate. trans,trans-Farnesyl diphosphate + 5 Isopentenyl diphosphate <=> all-trans-Octaprenyl diphosphate + 5 Diphosphate (R09248, EC 2.5.1.90). Catalysed by octaprenyl-diphosphate synthase: G8C43_05180.

This pathway is Terpenoid backbone biosynthesis - Apibacter sp. B2966.
KEGG pathway apib00900
Class: Metabolism > Metabolism of terpenoids and polyketides

## Modules complete in this genome
* C10-C20 isoprenoid biosynthesis, bacteria (M00364)
